Organism: Micromonospora humi. Proteins placed by automatic annotation (unreviewed entries).

Other members. Genes: GA0070213_107110 (A0A1C5ITT5)

Pathway: dTDP-L-rhamnose biosynthesis (carbohydrate biosynthesis) in Micromonospora humi.
